Clusters of the STRING functional association network
Organism: Solanum tuberosum

Auxin transmembrane transporter activity, and Membrane transport protein: M0ZLX8_SOLTU, M0ZWN9_SOLTU, M1B2D9_SOLTU, M1BIV1_SOLTU, M1CKL0_SOLTU
Phosphoglycerate transmembrane transport, and UDP-xylose transmembrane transport: M0ZKH6_SOLTU, M1C3A5_SOLTU, M1CBB6_SOLTU, M1CZT0_SOLTU, M1DY92_SOLTU, TPT
Mixed, incl. Oxaloacetate transmembrane transporter activity, and S-adenosyl-L-methionine transport: M0ZM47_SOLTU, M1ABG7_SOLTU, M1ACH1_SOLTU, M1AJ48_SOLTU, M1AJB4_SOLTU, M1AJI9_SOLTU, M1ANU6_SOLTU, M1B5Z0_SOLTU, M1BBN5_SOLTU, M1BM39_SOLTU, M1BMB6_SOLTU, M1BPK6_SOLTU, M1BS33_SOLTU, M1BVS5_SOLTU, M1BYM0_SOLTU, M1CJR7_SOLTU, M1CZQ7_SOLTU, M1D0D2_SOLTU, M1D328_SOLTU
Mixed, incl. Thiosulfate transmembrane transporter activity, and S-adenosyl-L-methionine transport: M0ZM47_SOLTU, M1B5Z0_SOLTU, M1BBN5_SOLTU, M1BMB6_SOLTU, M1BPK6_SOLTU, M1BS33_SOLTU, M1BVS5_SOLTU, M1BYM0_SOLTU, M1CJR7_SOLTU, M1CZQ7_SOLTU, M1D0D2_SOLTU
Mixed, incl. S-adenosyl-L-methionine transport, and NAD transport: M0ZM47_SOLTU, M1BPK6_SOLTU, M1BVS5_SOLTU, M1CJR7_SOLTU, M1CZQ7_SOLTU, M1D0D2_SOLTU
Mixed, incl. Nitrogen utilization, and Glutathione transport: M1ABG7_SOLTU, M1ACH1_SOLTU, M1AJB4_SOLTU, M1AJI9_SOLTU, M1ANU6_SOLTU
Mixed, incl. Inorganic phosphate transmembrane transporter activity, and SPX domain: M0ZFY3_SOLTU, M0ZI76_SOLTU, M0ZIM5_SOLTU, M0ZLJ7_SOLTU, M0ZT32_SOLTU, M0ZWT8_SOLTU, M0ZWX4_SOLTU, M0ZWY8_SOLTU, M1A0X7_SOLTU, M1A8J3_SOLTU, M1AKV1_SOLTU, M1AM99_SOLTU, M1ANH1_SOLTU, M1ANH2_SOLTU, M1ANH3_SOLTU, M1AT69_SOLTU, M1AUS1_SOLTU, M1B1F4_SOLTU, M1B1F5_SOLTU, M1B1M4_SOLTU, M1B2Y3_SOLTU, M1B683_SOLTU, M1B6C4_SOLTU, M1BAQ0_SOLTU, M1BDJ1_SOLTU, M1BFS9_SOLTU, Pt3, M1BJJ3_SOLTU, M1BLX5_SOLTU, M1BT82_SOLTU, M1BVG8_SOLTU, M1BXU3_SOLTU, M1BY69_SOLTU, M1BYY4_SOLTU, M1C2W4_SOLTU, M1C3E6_SOLTU, M1C529_SOLTU, M1C5M1_SOLTU, M1C7B7_SOLTU, M1CCR0_SOLTU, M1CCR9_SOLTU, M1CGE3_SOLTU, M1CHN0_SOLTU, M1CIV5_SOLTU, M1CIV6_SOLTU, M1DN33_SOLTU, M1DS61_SOLTU, M1DTN6_SOLTU, PHT2;1
Mixed, incl. Inorganic phosphate transmembrane transporter activity, and SPX domain: M0ZFY3_SOLTU, M0ZIM5_SOLTU, M0ZLJ7_SOLTU, M0ZT32_SOLTU, M0ZWT8_SOLTU, M0ZWX4_SOLTU, M0ZWY8_SOLTU, M1A0X7_SOLTU, M1A8J3_SOLTU, M1AKV1_SOLTU, M1AM99_SOLTU, M1ANH1_SOLTU, M1ANH2_SOLTU, M1ANH3_SOLTU, M1AT69_SOLTU, M1B1F4_SOLTU, M1B1F5_SOLTU, M1B1M4_SOLTU, M1B2Y3_SOLTU, M1B683_SOLTU, M1B6C4_SOLTU, M1BAQ0_SOLTU, M1BFS9_SOLTU, Pt3, M1BLX5_SOLTU, M1BT82_SOLTU, M1BXU3_SOLTU, M1BYY4_SOLTU, M1C2W4_SOLTU, M1C529_SOLTU, M1C5M1_SOLTU, M1C7B7_SOLTU, M1CCR0_SOLTU, M1CCR9_SOLTU, M1CGE3_SOLTU, M1CHN0_SOLTU, M1DN33_SOLTU, M1DS61_SOLTU, M1DTN6_SOLTU, PHT2;1
Inorganic phosphate transmembrane transporter activity, and TRP channels: M0ZFY3_SOLTU, M0ZIM5_SOLTU, M0ZWT8_SOLTU, M0ZWY8_SOLTU, M1AKV1_SOLTU, M1AM99_SOLTU, M1ANH1_SOLTU, M1ANH2_SOLTU, M1B1F4_SOLTU, M1B1F5_SOLTU, M1B1M4_SOLTU, M1B683_SOLTU, M1BAQ0_SOLTU, Pt3, M1BLX5_SOLTU, M1BT82_SOLTU, M1BYY4_SOLTU, M1C2W4_SOLTU, M1C7B7_SOLTU, M1DN33_SOLTU, M1DTN6_SOLTU, PHT2;1
Inorganic phosphate transmembrane transporter activity, and Phosphate permease: M0ZWT8_SOLTU, M0ZWY8_SOLTU, M1AKV1_SOLTU, M1AM99_SOLTU, M1ANH2_SOLTU, M1B1F4_SOLTU, M1B683_SOLTU, Pt3, M1BLX5_SOLTU, M1BT82_SOLTU, M1BYY4_SOLTU, M1C7B7_SOLTU, M1DN33_SOLTU, PHT2;1
Organic anion transporters, and Mitochondrial phosphate ion transmembrane transport: M1AM99_SOLTU, M1B683_SOLTU, M1BLX5_SOLTU, M1BT82_SOLTU, M1C7B7_SOLTU
Mixed, incl. Phosphate permease, and SPX domain-containing protein: M0ZWT8_SOLTU, M0ZWY8_SOLTU, M1B1F4_SOLTU, M1BYY4_SOLTU, M1DN33_SOLTU
Mixed, incl. SPXM, SPX domain, and Phosphate permease: M0ZFY3_SOLTU, M1B1F5_SOLTU, M1B1M4_SOLTU, M1C2W4_SOLTU, M1DTN6_SOLTU
tRNA aminoacylation, and Amidase: M0ZHM4_SOLTU, GATB, M0ZMX1_SOLTU, M0ZPH1_SOLTU, M0ZU13_SOLTU, M0ZXT5_SOLTU, M1A2D6_SOLTU, M1A436_SOLTU, M1A4U3_SOLTU, M1A6F4_SOLTU, M1A731_SOLTU, M1A8L7_SOLTU, M1ANP7_SOLTU, M1AS11_SOLTU, M1ASA0_SOLTU, M1B054_SOLTU, M1B0U6_SOLTU, M1B168_SOLTU, M1B1R3_SOLTU, M1B3Z4_SOLTU, M1B4I6_SOLTU, M1B5V8_SOLTU, M1B859_SOLTU, M1BAX6_SOLTU, M1BDW3_SOLTU, M1BFA8_SOLTU, M1BJW9_SOLTU, M1BNC9_SOLTU, M1BNL1_SOLTU, M1BWR0_SOLTU, M1BWR1_SOLTU, M1BZT7_SOLTU, M1C3X8_SOLTU, M1C4Z7_SOLTU, M1C5E3_SOLTU, M1C6I0_SOLTU, M1CAY1_SOLTU, M1CC92_SOLTU, M1CCX0_SOLTU, M1CIE1_SOLTU, M1CK13_SOLTU, M1CMQ3_SOLTU, M1CN15_SOLTU, M1CRV0_SOLTU, M1CSB1_SOLTU, M1CSY7_SOLTU, M1CW30_SOLTU, M1CW40_SOLTU, M1D0G4_SOLTU, M1D1A8_SOLTU, M1D1D3_SOLTU, M1D1D4_SOLTU, M1D5C6_SOLTU, M1D698_SOLTU, M1E043_SOLTU
Mixed, incl. SPX domain, and Response to herbicide: M0ZLJ7_SOLTU, M0ZT32_SOLTU, M0ZWX4_SOLTU, M1A0X7_SOLTU, M1A8J3_SOLTU, M1ANH3_SOLTU, M1AT69_SOLTU, M1B2Y3_SOLTU, M1B6C4_SOLTU, M1BFS9_SOLTU, M1BXU3_SOLTU, M1C529_SOLTU, M1C5M1_SOLTU, M1CCR0_SOLTU, M1CCR9_SOLTU, M1CGE3_SOLTU, M1CHN0_SOLTU, M1DS61_SOLTU
SPX domain, and Uncharacterized protein conserved in bacteria (DUF2062): M0ZLJ7_SOLTU, M0ZT32_SOLTU, M0ZWX4_SOLTU, M1A8J3_SOLTU, M1AT69_SOLTU, M1B6C4_SOLTU, M1BFS9_SOLTU, M1C5M1_SOLTU, M1CGE3_SOLTU, M1CHN0_SOLTU
SPX domain-containing protein, and MYB-CC type transfactor, LHEQLE motif: M0ZLJ7_SOLTU, M0ZT32_SOLTU, M0ZWX4_SOLTU, M1B6C4_SOLTU, M1C5M1_SOLTU
tRNA aminoacylation for protein translation: M0ZHM4_SOLTU, M0ZXT5_SOLTU, M1A436_SOLTU, M1A6F4_SOLTU, M1A731_SOLTU, M1A8L7_SOLTU, M1ANP7_SOLTU, M1ASA0_SOLTU, M1B054_SOLTU, M1B0U6_SOLTU, M1B168_SOLTU, M1B1R3_SOLTU, M1B3Z4_SOLTU, M1B4I6_SOLTU, M1B5V8_SOLTU, M1BAX6_SOLTU, M1BFA8_SOLTU, M1BJW9_SOLTU, M1BNC9_SOLTU, M1BNL1_SOLTU, M1C3X8_SOLTU, M1C4Z7_SOLTU, M1C5E3_SOLTU, M1CC92_SOLTU, M1CCX0_SOLTU, M1CIE1_SOLTU, M1CK13_SOLTU, M1CMQ3_SOLTU, M1CN15_SOLTU, M1CRV0_SOLTU, M1CSB1_SOLTU, M1CSY7_SOLTU, M1CW30_SOLTU, M1CW40_SOLTU, M1D0G4_SOLTU, M1D1A8_SOLTU, M1D1D3_SOLTU, M1D1D4_SOLTU, M1D5C6_SOLTU, M1D698_SOLTU, M1E043_SOLTU
Cytosolic tRNA aminoacylation, and tRNA aminoacylation for mitochondrial protein translation: M0ZHM4_SOLTU, M0ZXT5_SOLTU, M1A436_SOLTU, M1A731_SOLTU, M1A8L7_SOLTU, M1ANP7_SOLTU, M1ASA0_SOLTU, M1B054_SOLTU, M1B168_SOLTU, M1B1R3_SOLTU, M1B3Z4_SOLTU, M1B4I6_SOLTU, M1B5V8_SOLTU, M1BAX6_SOLTU, M1BJW9_SOLTU, M1BNC9_SOLTU, M1BNL1_SOLTU, M1C3X8_SOLTU, M1C4Z7_SOLTU, M1C5E3_SOLTU, M1CC92_SOLTU, M1CCX0_SOLTU, M1CIE1_SOLTU, M1CK13_SOLTU, M1CMQ3_SOLTU, M1CN15_SOLTU, M1CRV0_SOLTU, M1CSB1_SOLTU, M1CSY7_SOLTU, M1CW30_SOLTU, M1D0G4_SOLTU, M1D1D3_SOLTU, M1D1D4_SOLTU, M1D5C6_SOLTU, M1D698_SOLTU
Phosphoenolpyruvate transport, and Glucose-6-phosphate exchanger SLC37A1/ SLC37A2: M0ZI76_SOLTU, M1AUS1_SOLTU, M1BJJ3_SOLTU, M1BVG8_SOLTU, M1BY69_SOLTU
Cytosolic tRNA aminoacylation, and Aminoacyl-tRNA synthetase, class II (G/ P/ S/T): M0ZHM4_SOLTU, M1A436_SOLTU, M1A731_SOLTU, M1A8L7_SOLTU, M1ANP7_SOLTU, M1ASA0_SOLTU, M1B054_SOLTU, M1B168_SOLTU, M1B1R3_SOLTU, M1B3Z4_SOLTU, M1B4I6_SOLTU, M1B5V8_SOLTU, M1BAX6_SOLTU, M1BJW9_SOLTU, M1BNC9_SOLTU, M1BNL1_SOLTU, M1C3X8_SOLTU, M1C5E3_SOLTU, M1CCX0_SOLTU, M1CIE1_SOLTU, M1CK13_SOLTU, M1CMQ3_SOLTU, M1CN15_SOLTU, M1CRV0_SOLTU, M1CSB1_SOLTU, M1CSY7_SOLTU, M1CW30_SOLTU, M1D0G4_SOLTU, M1D5C6_SOLTU, M1D698_SOLTU
Regulation of amine transport, and Domain in TBC and LysM domain containing proteins: M0ZM97_SOLTU, M0ZM98_SOLTU, M0ZWQ6_SOLTU, M1C9X8_SOLTU, M1CDI1_SOLTU
Mixed, incl. QUIRKY-like, second C2 domain, and F-box protein AUF1-like: M0ZG41_SOLTU, M0ZJI0_SOLTU, M0ZJK8_SOLTU, M0ZJZ8_SOLTU, M0ZND8_SOLTU, M0ZQJ1_SOLTU, M0ZSU4_SOLTU, M1A0D1_SOLTU, M1A0D2_SOLTU, M1A2Y4_SOLTU, M1A2Z2_SOLTU, M1A3H2_SOLTU, M1A4R2_SOLTU, M1A4W8_SOLTU, M1A6J0_SOLTU, M1A7U2_SOLTU, M1AAQ4_SOLTU, M1AEB6_SOLTU, M1APZ3_SOLTU, M1ASN2_SOLTU, M1ATB7_SOLTU, M1AYQ6_SOLTU, M1AYY8_SOLTU, M1AZ71_SOLTU, M1B070_SOLTU, M1B2L8_SOLTU, M1B719_SOLTU, M1B9A0_SOLTU, M1BIJ8_SOLTU, M1BJA6_SOLTU, M1BKX0_SOLTU, M1BN57_SOLTU, M1BWH8_SOLTU, M1BWT2_SOLTU, M1BX09_SOLTU, M1BX85_SOLTU, M1C009_SOLTU, M1C441_SOLTU, M1C455_SOLTU, M1C6K2_SOLTU, M1C6S3_SOLTU, M1CB43_SOLTU, M1CBV0_SOLTU, M1CD95_SOLTU, M1CE53_SOLTU, M1CE54_SOLTU, M1CE55_SOLTU, M1CF40_SOLTU, M1CQD1_SOLTU, M1DDC6_SOLTU, M1DIP5_SOLTU, M1DNE1_SOLTU
Mixed, incl. QUIRKY-like, second C2 domain, and Kelch repeat type 1: M0ZG41_SOLTU, M0ZJK8_SOLTU, M0ZJZ8_SOLTU, M0ZND8_SOLTU, M0ZSU4_SOLTU, M1A0D1_SOLTU, M1A0D2_SOLTU, M1A2Y4_SOLTU, M1A2Z2_SOLTU, M1A3H2_SOLTU, M1A4R2_SOLTU, M1A4W8_SOLTU, M1A6J0_SOLTU, M1A7U2_SOLTU, M1AAQ4_SOLTU, M1APZ3_SOLTU, M1ASN2_SOLTU, M1ATB7_SOLTU, M1AYQ6_SOLTU, M1AZ71_SOLTU, M1B070_SOLTU, M1B2L8_SOLTU, M1B719_SOLTU, M1BIJ8_SOLTU, M1BJA6_SOLTU, M1BX85_SOLTU, M1C441_SOLTU, M1C455_SOLTU, M1C6K2_SOLTU, M1C6S3_SOLTU, M1CBV0_SOLTU, M1CD95_SOLTU, M1CE53_SOLTU, M1CE54_SOLTU, M1CE55_SOLTU, M1CF40_SOLTU, M1CQD1_SOLTU, M1DDC6_SOLTU, M1DIP5_SOLTU, M1DNE1_SOLTU
Mixed, incl. QUIRKY-like, second C2 domain, and Kelch repeat type 1: M0ZG41_SOLTU, M0ZJK8_SOLTU, M0ZSU4_SOLTU, M1A0D1_SOLTU, M1A0D2_SOLTU, M1A2Y4_SOLTU, M1A2Z2_SOLTU, M1A3H2_SOLTU, M1A4R2_SOLTU, M1A4W8_SOLTU, M1A7U2_SOLTU, M1AAQ4_SOLTU, M1APZ3_SOLTU, M1ASN2_SOLTU, M1ATB7_SOLTU, M1B070_SOLTU, M1B2L8_SOLTU, M1B719_SOLTU, M1BIJ8_SOLTU, M1BJA6_SOLTU, M1BX85_SOLTU, M1C441_SOLTU, M1C455_SOLTU, M1C6K2_SOLTU, M1C6S3_SOLTU, M1CBV0_SOLTU, M1CD95_SOLTU, M1CE53_SOLTU, M1CE54_SOLTU, M1CE55_SOLTU, M1CF40_SOLTU, M1DDC6_SOLTU, M1DIP5_SOLTU, M1DNE1_SOLTU
Cytosolic tRNA aminoacylation, and Glycyl-tRNA synthetase: M0ZHM4_SOLTU, M1A436_SOLTU, M1A731_SOLTU, M1A8L7_SOLTU, M1ANP7_SOLTU, M1ASA0_SOLTU, M1B054_SOLTU, M1B168_SOLTU, M1B3Z4_SOLTU, M1B4I6_SOLTU, M1B5V8_SOLTU, M1BAX6_SOLTU, M1BJW9_SOLTU, M1BNC9_SOLTU, M1BNL1_SOLTU, M1C3X8_SOLTU, M1CCX0_SOLTU, M1CIE1_SOLTU, M1CK13_SOLTU, M1CMQ3_SOLTU, M1CN15_SOLTU, M1CRV0_SOLTU, M1CSY7_SOLTU, M1D5C6_SOLTU, M1D698_SOLTU
Mixed, incl. QUIRKY-like, second C2 domain, and Kelch: M0ZG41_SOLTU, M0ZJK8_SOLTU, M0ZSU4_SOLTU, M1A0D2_SOLTU, M1A2Y4_SOLTU, M1A2Z2_SOLTU, M1A3H2_SOLTU, M1A4W8_SOLTU, M1A7U2_SOLTU, M1AAQ4_SOLTU, M1APZ3_SOLTU, M1ATB7_SOLTU, M1B070_SOLTU, M1B2L8_SOLTU, M1B719_SOLTU, M1BIJ8_SOLTU, M1BJA6_SOLTU, M1BX85_SOLTU, M1C441_SOLTU, M1C455_SOLTU, M1C6K2_SOLTU, M1C6S3_SOLTU, M1CBV0_SOLTU, M1CD95_SOLTU, M1CE53_SOLTU, M1CE54_SOLTU, M1CF40_SOLTU, M1DDC6_SOLTU, M1DIP5_SOLTU
Mixed, incl. QUIRKY-like, second C2 domain, and BTB/POZ domain: M0ZG41_SOLTU, M0ZJK8_SOLTU, M0ZSU4_SOLTU, M1A3H2_SOLTU, M1A4W8_SOLTU, M1A7U2_SOLTU, M1AAQ4_SOLTU, M1APZ3_SOLTU, M1ATB7_SOLTU, M1B070_SOLTU, M1B2L8_SOLTU, M1B719_SOLTU, M1BIJ8_SOLTU, M1BJA6_SOLTU, M1C441_SOLTU, M1C455_SOLTU, M1C6K2_SOLTU, M1C6S3_SOLTU, M1CBV0_SOLTU, M1CD95_SOLTU, M1CE54_SOLTU, M1CF40_SOLTU, M1DIP5_SOLTU
Mixed, incl. QUIRKY-like, second C2 domain, and BTB/POZ domain: M0ZG41_SOLTU, M0ZJK8_SOLTU, M0ZSU4_SOLTU, M1A3H2_SOLTU, M1A4W8_SOLTU, M1A7U2_SOLTU, M1ATB7_SOLTU, M1B070_SOLTU, M1B2L8_SOLTU, M1B719_SOLTU, M1BJA6_SOLTU, M1C441_SOLTU, M1C6K2_SOLTU, M1CBV0_SOLTU, M1CD95_SOLTU, M1CF40_SOLTU, M1DIP5_SOLTU
Selenoamino acid metabolism, and tRNA-binding domain: M0ZHM4_SOLTU, M1A436_SOLTU, M1A731_SOLTU, M1A8L7_SOLTU, M1ANP7_SOLTU, M1ASA0_SOLTU, M1B054_SOLTU, M1B168_SOLTU, M1B3Z4_SOLTU, M1B5V8_SOLTU, M1BJW9_SOLTU, M1BNC9_SOLTU, M1BNL1_SOLTU, M1CK13_SOLTU, M1CMQ3_SOLTU, M1CN15_SOLTU, M1CRV0_SOLTU, M1CSY7_SOLTU, M1D5C6_SOLTU
Mixed, incl. QUIRKY-like, second C2 domain, and BTB/POZ domain: M0ZJK8_SOLTU, M0ZSU4_SOLTU, M1A4W8_SOLTU, M1A7U2_SOLTU, M1ATB7_SOLTU, M1B2L8_SOLTU, M1B719_SOLTU, M1BJA6_SOLTU, M1C441_SOLTU, M1C6K2_SOLTU, M1CD95_SOLTU, M1CF40_SOLTU
Mixed, incl. QUIRKY-like, second C2 domain, and BTB/POZ domain: M0ZJK8_SOLTU, M1A7U2_SOLTU, M1B719_SOLTU, M1C441_SOLTU, M1C6K2_SOLTU, M1CD95_SOLTU
Selenoamino acid metabolism, and Methionine-tRNA ligase, type 1: M0ZHM4_SOLTU, M1A436_SOLTU, M1A731_SOLTU, M1ANP7_SOLTU, M1ASA0_SOLTU, M1B054_SOLTU, M1B168_SOLTU, M1B3Z4_SOLTU, M1B5V8_SOLTU, M1BJW9_SOLTU, M1BNC9_SOLTU, M1CMQ3_SOLTU, M1CRV0_SOLTU, M1CSY7_SOLTU
Mixed, incl. Glycosaminoglycan binding, and Glycerophosphoryl diester phosphodiesterase family: M0ZJZ8_SOLTU, M1A6J0_SOLTU, M1AYQ6_SOLTU, M1AZ71_SOLTU, M1CQD1_SOLTU
F-box protein AUF1-like, and Enzyme-substrate adaptor activity: M0ZJI0_SOLTU, M1AEB6_SOLTU, M1B9A0_SOLTU, M1BN57_SOLTU, M1CB43_SOLTU
aminoacyl-tRNA synthetase multienzyme complex, and Glutamyl/glutaminyl-tRNA synthetase: M1B168_SOLTU, M1B3Z4_SOLTU, M1B5V8_SOLTU, M1BJW9_SOLTU, M1BNC9_SOLTU, M1CMQ3_SOLTU, M1CSY7_SOLTU
Mixed, incl. Negative regulation of hormone metabolic process, and Protein POLAR-like: M0ZNC2_SOLTU, M0ZPV1_SOLTU, PT4, M1A5J5_SOLTU, M1AYI2_SOLTU, KCO1B, M1BGR3_SOLTU, M1CJG1_SOLTU, M1CWP8_SOLTU, M1D7X7_SOLTU
Negative regulation of hormone metabolic process, and Leak channel activity: PT4, KCO1B, M1CJG1_SOLTU, M1CWP8_SOLTU, M1D7X7_SOLTU
Mixed, incl. DTW domain-containing protein DTWD2/TAPT, and Ataxin-10 domain: M0ZIP1_SOLTU, M0ZLD9_SOLTU, M1AZN3_SOLTU, M1BD43_SOLTU, M1BDR5_SOLTU, M1BKD4_SOLTU, M1BMJ9_SOLTU, M1BNI5_SOLTU, M1BYE3_SOLTU, M1BZT9_SOLTU, M1CP99_SOLTU, M1DR43_SOLTU
DTW domain-containing protein DTWD2/TAPT, and tRNA N2-guanine methylation: M0ZLD9_SOLTU, M1BDR5_SOLTU, M1BKD4_SOLTU, M1BMJ9_SOLTU, M1DR43_SOLTU
